MapMan bin: Solute transport > carrier-mediated transport > APC superfamily > NCS-2 family > solute transporter (NAT)
Species: Brassica rapa
Database: MapMan bin assignment (PLAZA 5.0)
Identifier: 24.2.3.3.2
Parent bin: Solute transport > carrier-mediated transport > APC superfamily > NCS-2 family

Genes assigned to this bin (14):
- BraA06t25911Z
- BraA01t02999Z
- BraA01t00102Z
- BraA04t17684Z
- BraA09t36442Z
- BraA07t29557Z
- BraSC37t46145Z
- BraA08t32376Z
- BraA03t11906Z
- BraA09t36262Z
- BraA06t26536Z
- BraA05t20095Z
- BraA03t13604Z
- BraA02t09185Z
